Organism: Danio rerio

Receptors in cell-cell communication lists:
cdh5 (Cadherin-5): listed by ConnectomeDB2025; inferred from the human pair; PMID 19413351
itga2b: listed by ConnectomeDB2025; inferred from the human pair; PMID 15031111, 23551977
itgav: listed by ConnectomeDB2025; inferred from the human pair; PMID 15031111
itgb3b: listed by ConnectomeDB2025; inferred from the human pair; PMID 15031111, 2018974, 23551977
tlr4ba: listed by ConnectomeDB2025; inferred from the human pair; PMID 24661950

Ligand: fgb